Organism: Carpinus fangiana
Source: MapMan bin assignment (PLAZA 5.0)

Genes assigned to this bin (3):
- Cfa010888
- Cfa006289
- Cfa022448

MapMan bin: Protein biosynthesis > translation initiation > Pre-Initiation Complex (PIC) module > eIF2 Met-tRNA binding factor activity > eIF2-GDP recycling complex (eIF2B) > component eIF2B-beta
Identifier: 17.4.1.2.3.2
Parent bin: Protein biosynthesis > translation initiation > Pre-Initiation Complex (PIC) module > eIF2 Met-tRNA binding factor activity > eIF2-GDP recycling complex (eIF2B)
